EMBL GEMs Halobacillus massiliensis Marseille P3554: Exchange and demand reactions
Organism: Halobacillus massiliensis Marseille P3554
176 reactions.

Boundary reactions, extracellular space, both ways: (S)-Propane-1,2-diol; D-Glucose; H2O; 2-Dehydro-D-gluconate; H+; 2 Hydroxymethyl phenol; 2-Phosphoglycolate; 3,4-Dihydroxybenzoate; L-Leucine; 3-Methylbutanoic acid; L-alanine-D-glutamate-meso-2,6-diaminoheptanedioate; 4-Hydroxybenzaldehyde; 4-Hydroxybenzoate; L-Alanine; Chloride; L-alanine-D-glutamate-meso-2,6-diaminoheptanedioate-D-alanine; 5-Methylthio-D-ribose; L-Arabinose; L Arabinitol; 4-Aminobutanoate; Acetoacetate; Acetaldehyde; N-Acetyl-D-glucosamine; Choline; Phosphate; Riboflavin; Adenosine; Ammonium; L-Malate; D-Alanyl-D-alanine; L-Cysteine; D-Alanine; L-Glutamine; Glycine; L-Threonine; L-Arginine; Allantoin; Cys-Gly; Maltose; Maltotriose; Starch n=1200 repeat units (300 repeat units amylose, 900 repeat units amylopectin, corresponds to potatoe starch); Amylose (n=300 repeat units, alpha-1,4-glc); N-Acetyl-D-glucosamine(anhydrous)N-Acetylmuramic acid; Fe3+; Arbutin; L-Lysine; L-Aspartate; L-Phenylalanine; Potassium; L-Proline; Beta-Alanine; Cellobiose; Methanol; Alpha Methyl D glucoside; Beta Methylglucoside; R R 2 3 Butanediol; Butanesulfonate; Butyrate (n-C4:0); Benzaldehyde; Benzoate; Calcium; 1,5-Diaminopentane; Catechol; Magnesium; Mn2+; Co2+; Zinc; Succinate; CO2; L-Carnitine; Cu2+; O2; L-Glutamate; Cytidine; Diacetyl; Deoxyadenosine; Decanoate (n-C10:0); Deoxycytidine; Dodecanoate (n-C12:0); D-Lactate; D-Serine; Deoxyuridine; D-Galacturonate; Ethanolamine; Fe2+; Enterochelin; Fe-enterobactin; D-Fructose; Fumarate; D-Galactose; D-Galactonate; Galactitol; D-Glucosamine; Reduced glutathione; D-Gluconate; D Gluconate; D-Glucuronate; Beta-1,3/1,4-glucan (Barley, n=6, Glc beta1->3,4 Glc); Beta-1,3/1,4-glucan (Barley, n=4, Glc beta1->3,4 Glc); Glycerol 3-phosphate; Glycine betaine; Glycolate; Glycogen (n=1500 repeat units) (glc alpha 1,4/6 glc); Glycerol; Oxidized glutathione; Hydrogen peroxide; Guanine; Hydrogen sulfide; Protoheme; Hexanesulfonate; L-Histidine; 4-Hydroxyphenylacetate; Hydroquinone; Hypoxanthine; Taurine; L-Isoleucine; Myo-Inositol; Alpha L Arabinan; Lactose; L-Lactate; Laminaribiose; Laminarin (n=30 repeat units, beta -1,3 glc); D-Malate; Maltoheptaose; D-Mannose; Two linked disacharide pentapeptide murein units (uncrosslinked, middle of chain); Two disacharide linked murein units, pentapeptide crosslinked tetrapeptide (A2pm->D-ala) (middle of chain); Two disacharide linked murein units, pentapeptide corsslinked tripeptide (A2pm->A2pm) (middle of chain); Three linked disacharide pentapeptide murein units (uncrosslinked, middle of chain); Three disacharide linked murein units (pentapeptide crosslinked tetrapeptide (A2pm->D-ala) tetrapeptide corsslinked tetrapeptide (A2pm->D-ala)) (middle of chain); Two disacharide linked murein units, tetrapeptide corsslinked tetrapeptide (A2pm->D-ala) (middle of chain); Three disacharide linked murein units (tetrapeptide crosslinked tetrapeptide (A2pm->D-ala) & tetrapeptide corsslinked tetrapeptide (A2pm->D-ala)) (middle of chain); Two linked disacharide pentapeptide and tetrapeptide murein units (uncrosslinked, middle of chain); Two linked disacharide tetrapeptide murein units (uncrosslinked, middle of chain); Two linked disacharide tetrapeptide and tripeptide murein units (uncrosslinked, middle of chain); Two linked disacharide pentapeptide and tripeptide murein units (uncrosslinked, middle of chain); Melibiose; L-Methionine; L Methionine S oxide; D-Mannitol; Molybdate; Undecaprenyl-diphospho-N-acetylmuramoyl-(N-acetylglucosamine)-L-ala-D-glu-meso-2,6-diaminopimeloyl-D-ala-D-ala; Undecaprenyl diphosphate; Nitrite; Nitrate; Nitric oxide; Uridine; Undecaprenyl diphosphate galactose-rhamnose-mannose-abequose-acetyl; Octanoate (n-C8:0); (R)-Pantothenate.
Boundary reactions, extracellular space, both ways: Propionate (n-C3:0); Phenylpropanoate; Putrescine; Pullulan (n=1200 repeat units, alpha-1,4 and alph-1,6 bounds); Sulfate; Urate; L-Tryptophan; L-Tyrosine; L-Valine; Raffinose; Ribitol; Spermidine; D-Ribose; Salicin; D-Sorbitol; Sulfur; Sucrose; L-tartrate; Thiamin; Thymidine; Thymine; Trehalose; Uracil; D-Xylose.
Boundary reactions, cytosol, leaves the system: Bis-molybdopterin guanine dinucleotide; (2R,4S)-2-methyl-2,3,3,4-tetrahydroxytetrahydrofuran.